Pathway: Biosynthesis of various plant secondary metabolites - Rheinheimera sp. D18
KEGG pathway rhh00999
Organism: Rheinheimera sp. D18 (Prokaryotes > Bacteria > other Gammaproteobacteria > Rheinheimera)
Projected from a reference pathway through KEGG orthologs, so not all of it need apply to this organism.
Class: Metabolism > Biosynthesis of other secondary metabolites

Reactions:
  L-Methionine => S-Adenosyl-L-methionine. Orthophosphate + Diphosphate + S-Adenosyl-L-methionine <=> ATP + L-Methionine + H2O (R00177, EC 2.5.1.6). Catalysed by S-adenosylmethionine synthetase: metK (E0Z06_06060).
  3-Dehydroshikimate => 3,5-Dehydroshikimate. 3-Dehydroshikimate + NADP+ <=> 3,5-Dehydroshikimate + NADPH + H+ (R12885, EC 1.1.1.25). Catalysed by shikimate dehydrogenase: E0Z06_00180.
